Acetyl-CoA biosynthesis in Massilia cellulosiltytica

Class: Metabolic intermediate biosynthesis. Proteins placed by automatic annotation (unreviewed entries).

Sub-pathway: acetyl-CoA from acetate
Step 1 of 2: acetate kinase (EC 2.7.2.1). Genes: ackA (GPY61_07155, A0A7X3K6B2)
  acetate + ATP = acetyl phosphate + ADP [RHEA:11352]
